Chromatin organisation > nucleosome remodeling > ISWI chromatin remodeling complexes > ISWI-CRA complex > component ARID5
Medicago truncatula, MapMan bin assignment (PLAZA 5.0)

Identifier: 12.4.2.3.2
Parent bin: Chromatin organisation > nucleosome remodeling > ISWI chromatin remodeling complexes > ISWI-CRA complex

Genes assigned to this bin (3):
- Medtr2g044550
- Medtr8g022980
- Medtr8g038730
